Phytohormone action > abscisic acid > biosynthesis > xanthoxin oxidase (ABA2)
Elaeis guineensis, MapMan bin assignment (PLAZA 5.0)

Identifier: 11.1.1.5
Parent bin: Phytohormone action > abscisic acid > biosynthesis

Genes assigned to this bin (2):
- p5.00_sc00086_p0020
- p5.00_sc00086_p0019
